One subsystem of EMBL GEMs Bartonella koehlerae C 29, a genome-scale metabolic model of Bartonella koehlerae C 29: 5 reactions and 3 genes.
The model file names no subsystems; reactions are grouped by the subsystem or pathway that their identifiers have in BiGG, VMH, KEGG or MetaCyc, so a group may be only a fragment of its pathway.

reaction | equation | compartment | EC | gene rule | PMID
Alanine racemase | L-Alanine <=> D-Alanine | cytosol | 5.1.1.1 | WP_034459976.1 | -
L-asparaginase | L-Asparagine + H2O => L-Aspartate + Ammonium | periplasm | 3.5.1.38 | WP_034458454.1 | -
L-asparaginase | L-Asparagine + H2O => L-Aspartate + Ammonium | cytosol | 3.5.1.38 | WP_034458454.1 | -
Asparagine synthetase | L-Aspartate + ATP + Ammonium => AMP + L-Asparagine + H+ + Diphosphate | cytosol | 6.3.1.1 | WP_034458454.1 | -
Aspartate transaminase | 2-Oxoglutarate + L-Aspartate <=> L-Glutamate + Oxaloacetate | cytosol | 2.6.1.1 | WP_034459809.1 | -

Genes: WP_034459976.1, WP_034458454.1, WP_034459809.1

Subsystem: Alanine and Aspartate Metabolism